MapMan bin: Cell cycle organisation > cytokinesis > phragmoplast microtubule organization > microtubule plus-end-tracking protein (EB1)
Species: Brassica oleracea
Database: MapMan bin assignment (PLAZA 5.0)
Identifier: 13.4.3.1
Parent bin: Cell cycle organisation > cytokinesis > phragmoplast microtubule organization

Genes assigned to this bin (5):
BolC2t12281H, BolC3t18688H, BolC3t19488H, BolC7t42961H, BolC9t54002H
